Organism: Falsirhodobacter algicola. Proteins placed by automatic annotation (unreviewed entries).

Sub-pathway: lipid IV(A) from (3R)-3-hydroxytetradecanoyl-[acyl-carrier-protein] and UDP-N-acetyl-alpha-D-glucosamine
Step 2 of 6: UDP-3-O-acyl-N-acetylglucosamine deacetylase (EC 3.5.1.108). Genes: lpxC (GR316_01265, A0A8J8MR70)
  a UDP-3-O-[(3R)-3-hydroxyacyl]-N-acetyl-alpha-D-glucosamine + H2O = a UDP-3-O-[(3R)-3-hydroxyacyl]-alpha-D-glucosamine + acetate [RHEA:67816]
Step 6 of 6: tetraacyldisaccharide 4'-kinase (EC 2.7.1.130). Genes: lpxK (GR316_07725, A0A8J8MSZ4)
  a lipid A disaccharide + ATP = a lipid IVA + ADP + H(+) [RHEA:67840]

Pathway: lipid IV(A) biosynthesis (glycolipid biosynthesis) in Falsirhodobacter algicola.
